DTDP-L-rhamnose biosynthesis in Intestinibaculum porci

Class: Carbohydrate biosynthesis. Proteins placed by automatic annotation (unreviewed entries).

Member: dTDP-4-dehydrorhamnose 3,5-epimerase (EC 5.1.3.13). Genes: SG0102_22200 (A0A3G9J9P6)
  dTDP-4-dehydro-6-deoxy-alpha-D-glucose = dTDP-4-dehydro-beta-L-rhamnose [RHEA:16969]
Other members. Genes: rbfD (SG0102_22210, A0A3G9J7U7), SG0102_29470 (A0A3G9JSG4)
